Photosynthesis > photophosphorylation > photosystem II > PS-II complex > reaction center complex
Gossypium hirsutum, MapMan bin assignment (PLAZA 5.0)

Identifier: 1.1.1.2.1
Parent bin: Photosynthesis > photophosphorylation > photosystem II > PS-II complex
Child terms with annotated genes: Photosynthesis > photophosphorylation > photosystem II > PS-II complex > reaction center complex > component D1/PsbA (3); Photosynthesis > photophosphorylation > photosystem II > PS-II complex > reaction center complex > component D2/PsbD (1); Photosynthesis > photophosphorylation > photosystem II > PS-II complex > reaction center complex > component CP47/PsbB (1); Photosynthesis > photophosphorylation > photosystem II > PS-II complex > reaction center complex > component CP43/PsbC (1); Photosynthesis > photophosphorylation > photosystem II > PS-II complex > reaction center complex > cytochrome b559 heterodimer (18); Photosynthesis > photophosphorylation > photosystem II > PS-II complex > reaction center complex > component PsbI (8)

Photosynthesis > photophosphorylation > photosystem II > PS-II complex > reaction center complex > component D1/PsbA (3):
Gohir.A08G102600, Gohir.A04G039105, Gohir.1Z049966

Photosynthesis > photophosphorylation > photosystem II > PS-II complex > reaction center complex > component D2/PsbD (1):
Gohir.D08G127100

Photosynthesis > photophosphorylation > photosystem II > PS-II complex > reaction center complex > component CP47/PsbB (1):
- Gohir.1Z078801

Photosynthesis > photophosphorylation > photosystem II > PS-II complex > reaction center complex > component CP43/PsbC (1):
- Gohir.D08G127760

Photosynthesis > photophosphorylation > photosystem II > PS-II complex > reaction center complex > cytochrome b559 heterodimer (18):
- Gohir.1Z050180
- Gohir.A01G150018
- Gohir.A02G018301
- Gohir.A07G094501
- Gohir.A08G113600
- Gohir.A08G127850
- Gohir.A09G103025
- Gohir.A11G228402
- Gohir.D01G101930
- Gohir.D01G101943
- Gohir.D04G090816
- Gohir.D04G096692
- Gohir.D04G168000
- Gohir.D06G105480
- Gohir.D06G105520
- Gohir.D08G096850
- Gohir.D11G130500
- Gohir.D11G308550

Photosynthesis > photophosphorylation > photosystem II > PS-II complex > reaction center complex > component PsbI (8):
Gohir.D08G103900, Gohir.D03G053280, Gohir.A08G117233, Gohir.A12G124966, Gohir.D10G139100, Gohir.1Z050692, Gohir.D04G180000, Gohir.1Z049380
